Pathway: Nucleotide excision repair - Pseudomonas citronellolis
KEGG pathway pcq03420
Organism: Pseudomonas citronellolis (Prokaryotes > Bacteria > other Gammaproteobacteria > Pseudomonas)
Derived from the reference map by orthology, which does not show that the pathway is active here.
Class: Genetic Information Processing > Replication and repair

[Genes]
- mfd (PcP3B5_19270): Transcription-repair-coupling factor [K03723; EC 5.6.2.4]
- uvrA_1 (PcP3B5_07870): UvrABC system protein A [K03701]
- uvrA_2 (PcP3B5_24890): UvrABC system protein A [K03701]
- uvrB (PcP3B5_17520): UvrABC system protein B [K03702]
- uvrC (PcP3B5_25440): UvrABC system protein C [K03703]
- uvrD (PcP3B5_02470): DNA helicase II [K03657; EC 5.6.2.4]
- polA (PcP3B5_00790): DNA polymerase I [K02335; EC 2.7.7.7]
- ligA (PcP3B5_24030): DNA ligase [K01972; EC 6.5.1.2]
- ligB (PcP3B5_58070): DNA ligase B [K01972; EC 6.5.1.2]
- PcP3B5_35700: bifunctional ATP-dependent DNA helicase/DNA polymerase III subunit epsilon [K10844; EC 5.6.2.3]
